# Mismatch repair - Pangasianodon hypophthalmus (striped catfish)
KEGG pathway phyp03430
Organism: Pangasianodon hypophthalmus (striped catfish) (Eukaryotes > Animals > Fishes > Siluriformes)
Genes are placed on KEGG's reference pathway by orthology. The organism may not use every step.
Class: Genetic Information Processing > Replication and repair

[Genes]
* pold1 (113527875): DNA polymerase delta catalytic subunit [K02327; EC 2.7.7.7]
* pold2 (113546077): DNA polymerase delta subunit 2 [K02328]
* ssbp1 (113531830): single-stranded DNA-binding protein, mitochondrial [K03111]
* pold3 (113541476): DNA polymerase delta subunit 3 isoform X1 [K03504]
* pold4 (113539511): DNA polymerase delta subunit 4 [K03505]
* pcna (113543926): proliferating cell nuclear antigen [K04802]
* rpa1 (113532904): replication protein A 70 kDa DNA-binding subunit [K07466]
* mlh1 (113540616): DNA mismatch repair protein MLH1 [K08734]
* msh2 (113527804): DNA mismatch repair protein MSH2 [K08735]
* msh3 (113537202): DNA mismatch repair protein MSH3 [K08736]
* msh6 (113542145): DNA mismatch repair protein MSH6 [K08737]
* mlh3 (113530476): DNA mismatch repair protein MLH3 [K08739]
* rpa2 (113534072): replication protein A 32 kDa subunit [K10739]
* 113543857: replication protein A 32 kDa subunit-A-like isoform X1 [K10739]
* rpa3 (113543840): replication protein A 14 kDa subunit [K10740]
* lig1 (113533395): DNA ligase 1 [K10747; EC 6.5.1.1, 6.5.1.6, 6.5.1.7]
* rfc1 (113544373): replication factor C subunit 1 [K10754]
* rfc4 (113536617): replication factor C subunit 4 [K10755]
* rfc2 (113541724): replication factor C subunit 2 [K10755]
* rfc5 (113536817): replication factor C subunit 5 [K10756]
* rfc3 (113543591): replication factor C subunit 3 [K10756]
* pms2 (113527497): DNA mismatch repair protein PMS2 [K10858]
